MapMan bin: Amino acid metabolism > biosynthesis > aspartate family > aspartate-derived amino acids > methionine > salvage pathway
Species: Brassica oleracea
Database: MapMan bin assignment (PLAZA 5.0)
Identifier: 4.1.2.2.6.4
Parent bin: Amino acid metabolism > biosynthesis > aspartate family > aspartate-derived amino acids > methionine
Child terms with annotated genes: Amino acid metabolism > biosynthesis > aspartate family > aspartate-derived amino acids > methionine > salvage pathway > methylthioadenosine nucleosidase (MTN) (3); Amino acid metabolism > biosynthesis > aspartate family > aspartate-derived amino acids > methionine > salvage pathway > methylthioribose kinase (MTK) (1); Amino acid metabolism > biosynthesis > aspartate family > aspartate-derived amino acids > methionine > salvage pathway > methylthioribose-1-phosphate isomerase (MTI) (1); Amino acid metabolism > biosynthesis > aspartate family > aspartate-derived amino acids > methionine > salvage pathway > trifunctional methylthioribulose-1-phosphate dehydratase/enolase/phosphatase (DEP) (2); Amino acid metabolism > biosynthesis > aspartate family > aspartate-derived amino acids > methionine > salvage pathway > acireductone dioxygenase (ARD) (3)

Amino acid metabolism > biosynthesis > aspartate family > aspartate-derived amino acids > methionine > salvage pathway > methylthioadenosine nucleosidase (MTN) (3):
BolC3t19986H BolC3t20826H BolC7t46771H

Amino acid metabolism > biosynthesis > aspartate family > aspartate-derived amino acids > methionine > salvage pathway > methylthioribose kinase (MTK) (1):
BolC6t35561H

Amino acid metabolism > biosynthesis > aspartate family > aspartate-derived amino acids > methionine > salvage pathway > methylthioribose-1-phosphate isomerase (MTI) (1):
- BolC7t41385H

Amino acid metabolism > biosynthesis > aspartate family > aspartate-derived amino acids > methionine > salvage pathway > trifunctional methylthioribulose-1-phosphate dehydratase/enolase/phosphatase (DEP) (2):
- BolC2t07923H
- BolC9t57268H

Amino acid metabolism > biosynthesis > aspartate family > aspartate-derived amino acids > methionine > salvage pathway > acireductone dioxygenase (ARD) (3):
BolC9t55505H, BolC1t02784H, BolC2t10470H
